Trehalose biosynthesis in Afipia broomeae ATCC 49717

Class: Glycan biosynthesis. Proteins placed by automatic annotation (unreviewed entries).

Member: trehalose-phosphatase (EC 3.1.3.12). Genes: HMPREF9695_04360 (K8P443)
  alpha,alpha-trehalose 6-phosphate + H2O = alpha,alpha-trehalose + phosphate [RHEA:23420]
